Pathway: risedronate pharmacodynamics pathway
Species: Chlorocebus sabaeus
Database: Rat Genome Database Pathway Ontology annotations
Description: The pathway of risedronate-target interaction and of the biochemical or physiological responses to drug. Risedronate is a nitrogenous bisphosphonate drug used to treat bone diseases. Genetic variations can cause differences in the response of the organism to the drug.
Identifier: PW:0001838
Parent terms: is a nitrogenous bisphosphonate pharmacodynamics pathway; is a risedronate drug pathway
Evidence codes: ISO sequence orthology

Genes annotated directly: ISO from SMPDB (22):
ACAT2, CYP51A1, DHCR24, EBP, FDFT1, FDPS, GGPS1, HMGCR, HMGCS1, HSD17B7, IDI1, LIPA, LSS, MSMO1, MVD, MVK, NSDHL, PMVK, SC5D, SOAT1, SQLE, TM7SF2
